Quorum sensing - Aster yellows witches'-broom phytoplasma AYWB
KEGG pathway ayw02024
Organism: Aster yellows witches'-broom phytoplasma AYWB (Prokaryotes > Bacteria > Mycoplasmatota > Phytoplasma)
Derived from the reference map by orthology, which does not show that the pathway is active here.
Class: Cellular Processes > Cellular community - prokaryotes

Quorum sensing (QS) is a regulatory system that allows bacteria to share information about cell density and adjust gene expression accordingly. All QS bacteria produce and release chemical signal molecules called autoinducers (AIs) that increase in concentration as a function of cell density. The most commonly studied AIs belong to one of the following three categories: acylated homoserine lactones, also referred to as AI-1, used by Gram-negative bacteria; peptide signals, used by Gram-positive bacteria; and AI-2, used by both Gram-negative and Gram-positive bacteria. QS can be divided into at least 4 steps: production of AIs by the bacterial cell; release of AIs, either actively or passively, into the surrounding environment; recognition of AIs by specific receptors; and leading to changes in gene regulation once they exceed a threshold concentration. The processes controlled by QS include virulence, competence, conjugation, antibiotic production, motility, sporulation, and biofilm formation.

## Genes
- dppD (AYWB_528): peptide/nickel transport system ATP-binding protein [K02031]
- dppF (AYWB_527): peptide/nickel transport system ATP-binding protein [K02032]
- dppB (AYWB_530): peptide/nickel transport system permease protein [K02033]
- dppC (AYWB_531): ABC-type dipeptide transport system, permease protein DppC [K02034]
- dppA (AYWB_529): peptide/nickel transport system substrate-binding protein [K02035]
- secA (AYWB_304): preprotein translocase subunit SecA [K03070; EC 7.4.2.8]
- secY (AYWB_502): preprotein translocase subunit SecY [K03076]
- ffh (AYWB_065): signal recognition particle subunit SRP54 [K03106; EC 3.6.5.4]
- ftsY (AYWB_064): fused signal recognition particle receptor [K03110]
- yidC (AYWB_472): YidC/Oxa1 family membrane protein insertase [K03217]
